A KEGG organism pathway
Organism: Paracoccus stylophorae (Prokaryotes > Bacteria > Alphaproteobacteria > Paracoccus)
Genes are placed on KEGG's reference pathway by orthology. The organism may not use every step.

[Reactions]
* Homogentisate => 4-Maleylacetoacetate. Homogentisate + Oxygen <=> 4-Maleylacetoacetate (R02519, EC 1.13.11.5). Catalysed by homogentisate 1,2-dioxygenase: JHW45_16995.
* 4-Maleylacetoacetate <=> 4-Fumarylacetoacetate (R03181, EC 5.2.1.2). Catalysed by maleylacetoacetate isomerase: maiA (JHW45_00200).
* 4-Fumarylacetoacetate => Fumarate + Acetoacetate. Acetoacetate + Fumarate <=> 4-Fumarylacetoacetate + H2O (R01364, EC 3.7.1.2). Catalysed by fumarylacetoacetase: fahA (JHW45_00195).
* Lactoyl-CoA => (S)-Lactate. Lactoyl-CoA + Acetate <=> (S)-Lactate + Acetyl-CoA (R05508, EC 2.8.3.1). Catalysed by propionate CoA-transferase: JHW45_17425.
* Acrylamide => Acrylic acid. Acrylic acid + Ammonia <=> Acrylamide + H2O (R05551, EC 3.5.1.4). Catalysed by amidase: JHW45_05625.
* 2-Phenylacetamide => Phenylacetic acid. 2-Phenylacetamide + H2O <=> Phenylacetic acid + Ammonia (R02540, EC 3.5.1.4). Catalysed by amidase: JHW45_05625.

This pathway is Styrene degradation - Paracoccus stylophorae.
KEGG pathway pstl00643
Class: Metabolism > Xenobiotics biodegradation and metabolism
